Organism: Fusarium circinatum. Proteins placed by automatic annotation (unreviewed entries).

Sub-pathway: L-valine from pyruvate
Step 1 of 4: acetolactate synthase (EC 2.2.1.6). Genes: FCIRC_5645 (A0A8H5X2N4)
  2 pyruvate + H(+) = (2S)-2-acetolactate + CO2 [RHEA:25249]
Step 2 of 4: ketol-acid reductoisomerase (NADP(+)) (EC 1.1.1.86); ketol-acid reductoisomerase [NAD(P)(+)] (EC 1.1.1.383). Genes: FCIRC_9231 (A0A8H5THD2)
  (2R)-2,3-dihydroxy-3-methylbutanoate + NADP(+) = (2S)-2-acetolactate + NADPH + H(+) [RHEA:22068]
  (2R,3R)-2,3-dihydroxy-3-methylpentanoate + NADP(+) = (S)-2-ethyl-2-hydroxy-3-oxobutanoate + NADPH + H(+) [RHEA:13493]
Step 3 of 4: dihydroxy-acid dehydratase (EC 4.2.1.9). Genes: FCIRC_11976 (A0A8H5T1U6)
  (2R)-2,3-dihydroxy-3-methylbutanoate = 3-methyl-2-oxobutanoate + H2O [RHEA:24809]
  (2R,3R)-2,3-dihydroxy-3-methylpentanoate = (S)-3-methyl-2-oxopentanoate + H2O [RHEA:27694]
Step 3 of 4: dihydroxy-acid dehydratase (EC 4.2.1.9). Genes: FCIRC_4772 (A0A8H5U2R4)
  (2R,3R)-2,3-dihydroxy-3-methylpentanoate = (S)-3-methyl-2-oxopentanoate + H2O [RHEA:27694]
  (2R)-2,3-dihydroxy-3-methylbutanoate = 3-methyl-2-oxobutanoate + H2O [RHEA:24809]

Not placed at a step:
Other members. Genes: FCIRC_4087 (A0A8H5UDG8)

Pathway: L-valine biosynthesis (amino-acid biosynthesis) in Fusarium circinatum.
